Organism: Solanum lycopersicum
Source: MapMan bin assignment (MapMan store resource 539)

Genes assigned to this bin (1):
- LOC101246910 (quinolinate synthase, chloroplastic)

MapMan bin: Coenzyme metabolism > NAD/NADP biosynthesis > de-novo pathway > quinolinate synthase
Identifier: 7.9.1.2
Parent bin: Coenzyme metabolism > NAD/NADP biosynthesis > de-novo pathway
